A KEGG organism pathway
Organism: Ovis canadensis (bighorn sheep) (Eukaryotes > Animals > Mammals > Artiodactyla)
The steps and any description are KEGG's general ones. This genome's genes are matched to them by orthology.
Only part of this genome's gene assignments is listed here.

Genes:
POLE (138422347): DNA polymerase epsilon subunit 1 [K02324; EC 2.7.7.7]
POLE2 (138443541): DNA polymerase epsilon subunit 2 [K02325; EC 2.7.7.7]
POLE3 (138433190): DNA polymerase epsilon subunit 3 [K02326; EC 2.7.7.7]
POLD1 (138419110): DNA polymerase delta subunit 1 [K02327; EC 2.7.7.7]
POLD2 (138439421): DNA polymerase delta subunit 2 [K02328]
POLB (138430746): DNA polymerase beta [K02330; EC 2.7.7.7, 4.2.99.-]
POLG (138423604): DNA polymerase gamma 1 [K02332; EC 2.7.7.7]
POLG2 (138414409): DNA polymerase gamma 2 [K02333]
POLD3 (138420034): DNA polymerase delta subunit 3 [K03504]
POLD4 (138426812): DNA polymerase delta subunit 4 [K03505]
POLE4 (138437099): DNA polymerase epsilon subunit 4 [K03506; EC 2.7.7.7]
138444767: DNA polymerase epsilon subunit 4 [K03506; EC 2.7.7.7]
POLL (138427502): DNA polymerase lambda [K03512; EC 2.7.7.7, 4.2.99.-]
MUTYH (138440269): A/G-specific adenine glycosylase [K03575; EC 3.2.2.31]
UNG (138422774): uracil-DNA glycosylase [K03648; EC 3.2.2.27]
MPG (138429196): DNA-3-methyladenine glycosylase [K03652; EC 3.2.2.21]
FEN1 (138426918): flap endonuclease-1 [K04799; EC 3.1.-.-]
PCNA (138417548): proliferating cell nuclear antigen [K04802]
PARG (138430244): poly(ADP-ribose) glycohydrolase [K07759; EC 3.2.1.143]
PNKP (138419097): bifunctional polynucleotide phosphatase/kinase [K08073; EC 3.1.3.32, 2.7.1.78]
NEIL1 (138423520): endonuclease VIII-like 1 [K10567; EC 3.2.2.-, 4.2.99.18]
NEIL2 (138433686): endonuclease VIII-like 2 [K10568; EC 3.2.2.-, 4.2.99.18]
NEIL3 (138430965): endonuclease VIII-like 3 [K10569; EC 3.2.2.-, 4.2.99.18]
LIG1 (138418238): DNA ligase 1 [K10747; EC 6.5.1.1, 6.5.1.6, 6.5.1.7]
RFC1 (138442475): replication factor C subunit 1 [K10754]
RFC4 (138422835): replication factor C subunit 2/4 [K10755]
RFC2 (138428914): replication factor C subunit 2/4 [K10755]
RFC5 (138422682): replication factor C subunit 3/5 [K10756]
RFC3 (138446564): replication factor C subunit 3/5 [K10756]
APEX1 (138443443): AP endonuclease 1 [K10771; EC 3.1.11.2]
NTHL1 (138429462): endonuclease III [K10773; EC 3.2.2.-, 4.2.99.18]
LIG3 (138447231): DNA ligase 3 [K10776; EC 6.5.1.1]
PARP3 (138424457): protein mono-ADP-ribosyltransferase 3/4 [K10798; EC 2.4.2.-]
PARP4 (138446621): protein mono-ADP-ribosyltransferase 3/4 [K10798; EC 2.4.2.-]
SMUG1 (138435717): single-strand selective monofunctional uracil DNA glycosylase [K10800; EC 3.2.2.-]
MBD4 (138424726): methyl-CpG-binding domain protein 4 [K10801; EC 3.2.2.-]
138440577: high mobility group protein B1 [K10802]
HMGB1 (138446581): high mobility group protein B1 [K10802]
XRCC1 (138418949): DNA-repair protein XRCC1 [K10803]
TDP1 (138443961): tyrosyl-DNA phosphodiesterase 1 [K10862; EC 3.1.4.-]
APTX (138433372): aprataxin [K10863; EC 3.6.1.70, 3.6.1.71, 3.6.1.72]
ADPRS (138417378): poly(ADP-ribose) glycohydrolase ARH3 [K11687; EC 3.2.1.143]
TDG (138437612): thymine-DNA glycosylase [K20813; EC 3.2.2.29]
PARP1 (138416018): poly [ADP-ribose] polymerase 1 [K24070; EC 2.4.2.30]
PARP2 (138443448): poly [ADP-ribose] polymerase 2 [K28005; EC 2.4.2.30]

Name of this pathway: Base excision repair - Ovis canadensis (bighorn sheep)
KEGG pathway ocan03410
Class: Genetic Information Processing > Replication and repair
